Protein homeostasis > ubiquitin-proteasome system > 26S proteasome > 20S core particle > assembly > PAC1-PAC2 assembly chaperone dimer > component PAC1
Solanum lycopersicum, MapMan bin assignment (MapMan store resource 539)

Identifier: 19.2.5.1.3.1.1
Parent bin: Protein homeostasis > ubiquitin-proteasome system > 26S proteasome > 20S core particle > assembly > PAC1-PAC2 assembly chaperone dimer

Genes assigned to this bin (1):
- LOC101248389 (uncharacterized LOC101248389)
